Organism: Octopus sinensis. Proteins placed by automatic annotation (unreviewed entries).

Member: tRNA 4-demethylwyosine synthase (AdoMet-dependent) (EC 4.1.3.44). Genes: LOC115224455 (A0A6P7THZ1)
  N(1)-methylguanosine(37) in tRNA(Phe) + pyruvate + S-adenosyl-L-methionine = 4-demethylwyosine(37) in tRNA(Phe) + 5'-deoxyadenosine + L-methionine + CO2 + H2O [RHEA:36347]
Member: tRNA(Phe) 7-[(3-amino-3-carboxypropyl)-4-demethylwyosine(37)-N(4)]-methyltransferase (EC 2.1.1.282). Genes: LOC115212077 (A0A6P7SFL2)
  4-demethyl-7-[(3S)-3-amino-3-carboxypropyl]wyosine(37) in tRNA(Phe) + S-adenosyl-L-methionine = 7-[(3S)-3-amino-3-carboxypropyl]wyosine(37) in tRNA(Phe) + S-adenosyl-L-homocysteine + H(+) [RHEA:36635]
Member: tRNA(Phe) [7-(3-amino-3-carboxypropyl)wyosine(37)-O]-methyltransferase (EC 2.1.1.290); tRNA(Phe) {7-[3-amino-3-(methoxycarbonyl)propyl]wyosine(37)-N}-methoxycarbonyltransferase (EC 2.3.1.231). Genes: LOC115216487 (A0A6P7SU21)
  7-[(3S)-3-amino-3-carboxypropyl]wyosine(37) in tRNA(Phe) + S-adenosyl-L-methionine = 7-[(3S)-(3-amino-3-methoxycarbonyl)propyl]wyosine(37) in tRNA(Phe) + S-adenosyl-L-homocysteine [RHEA:36903]
  7-[(3S)-(3-amino-3-methoxycarbonyl)propyl]wyosine(37) in tRNA(Phe) + S-adenosyl-L-methionine + CO2 = wybutosine(37) in tRNA(Phe) + S-adenosyl-L-homocysteine + 2 H(+) [RHEA:37119]
Member: tRNA(Phe) {7-[3-amino-3-(methoxycarbonyl)propyl]wyosine(37)-N}-methoxycarbonyltransferase (EC 2.3.1.231); tRNA(Phe) [7-(3-amino-3-carboxypropyl)wyosine(37)-O]-methyltransferase (EC 2.1.1.290). Genes: LOC115216487 (A0A7E6F4D3)
  7-[(3S)-(3-amino-3-methoxycarbonyl)propyl]wyosine(37) in tRNA(Phe) + S-adenosyl-L-methionine + CO2 = wybutosine(37) in tRNA(Phe) + S-adenosyl-L-homocysteine + 2 H(+) [RHEA:37119]
  7-[(3S)-3-amino-3-carboxypropyl]wyosine(37) in tRNA(Phe) + S-adenosyl-L-methionine = 7-[(3S)-(3-amino-3-methoxycarbonyl)propyl]wyosine(37) in tRNA(Phe) + S-adenosyl-L-homocysteine [RHEA:36903]

Pathway: wybutosine-tRNA(Phe) biosynthesis (trna modification) in Octopus sinensis.
